EMBL GEMs Haemophilus felis CCUG 31170: Lipopolysaccharide Biosynthesis / Recycling
Organism: Haemophilus felis CCUG 31170
39 reactions and 33 genes.
The model file names no subsystems; reactions are grouped by the subsystem or pathway that their identifiers have in BiGG, VMH, KEGG or MetaCyc, so a group may be only a fragment of its pathway.

reaction | equation | compartment | EC | gene rule | PMID
KDO(2)-lipid IV A transport via ABC system (periplasm to extracellular) | ATP [cytosol] + H2O [cytosol] + KDO(2)-lipid IV(A) [periplasm] → ADP [cytosol] + H+ [cytosol] + Phosphate [cytosol] + KDO(2)-lipid IV(A) [extracellular space] | several | - | WP_078239430.1 and WP_078239431.1 and WP_078240405.1 and WP_078240407.1 and WP_078240409.1 | -
3-deoxy -D-manno-octulosonic -acid 8-phosphate synthase | D-Arabinose 5-phosphate + H2O + Phosphoenolpyruvate → 3-Deoxy-D-manno-octulosonate 8-phosphate + Phosphate | cytosol | 2.5.1.55 | WP_078240307.1 | -
3-deoxy-manno-octulosonate-8-phosphatase | H2O + 3-Deoxy-D-manno-octulosonate 8-phosphate → 3-Deoxy-D-manno-2-octulosonate + Phosphate | cytosol | 3.1.3.45 | WP_078239118.1 | -
3-deoxy-manno-octulosonate cytidylyltransferase | CTP + 3-Deoxy-D-manno-2-octulosonate → CMP-3-deoxy-D-manno-octulosonate + Diphosphate | cytosol | 2.7.7.38 | WP_078239267.1 | -
3-deoxy-D-manno-octulosonic acid transferase | CMP-3-deoxy-D-manno-octulosonate + 2,3,2'3'-Tetrakis(beta-hydroxymyristoyl)-D-glucosaminyl-1,6-beta-D-glucosamine 1,4'-bisphosphate → CMP + H+ + KDO-lipid IV(A) | cytosol | 2.4.99.12 | WP_078239611.1 | -
3-deoxy-D-manno-octulosonic acid transferase | CMP-3-deoxy-D-manno-octulosonate + KDO-lipid IV(A) → CMP + H+ + KDO(2)-lipid IV(A) | cytosol | 2.4.99.13 | WP_078239611.1 | -
Endotoxin Synthesis (lauroyl transferase) | Dodecanoyl-ACP (n-C12:0ACP) + KDO(2)-lipid IV(A) → Acyl carrier protein + KDO(2)-lipid IV(A) with laurate | cytosol | 2.3.1.241 | WP_078240039.1 | -
UDP-N-acetylglucosamine acyltransferase | (R)-3-Hydroxytetradecanoyl-[acyl-carrier protein] + UDP-N-acetyl-D-glucosamine ⇌ Acyl carrier protein + UDP-3-O-(3-hydroxytetradecanoyl)-N-acetylglucosamine | cytosol | 2.3.1.129 | WP_078239097.1 or (WP_078238787.1 and WP_078239097.1) | -
UDP-3-O-acetylglucosamine deacetylase | H2O + UDP-3-O-(3-hydroxytetradecanoyl)-N-acetylglucosamine → Acetate + UDP-3-O-(3-hydroxytetradecanoyl)-D-glucosamine | cytosol | 3.5.1.108 | WP_078238757.1 | -
UDP-3-O-(3-hydroxymyristoyl)glucosamine acyltransferase | (R)-3-Hydroxytetradecanoyl-[acyl-carrier protein] + UDP-3-O-(3-hydroxytetradecanoyl)-D-glucosamine → Acyl carrier protein + H+ + UDP-2,3-bis(3-hydroxytetradecanoyl)glucosamine | cytosol | 2.3.1.191 | WP_078239463.1 | -
Lipid A disaccaride synthase | 2,3-Bis(3-hydroxytetradecanoyl)-beta-D-glucosaminyl 1-phosphate + UDP-2,3-bis(3-hydroxytetradecanoyl)glucosamine → H+ + Lipid A Disaccharide + UDP | cytosol | 2.4.1.182 | WP_078238793.1 | -
Tetraacyldisaccharide 4'kinase | ATP + Lipid A Disaccharide → ADP + H+ + 2,3,2'3'-Tetrakis(beta-hydroxymyristoyl)-D-glucosaminyl-1,6-beta-D-glucosamine 1,4'-bisphosphate | cytosol | 2.7.1.130 | WP_078239265.1 | -
UDP-sugar hydrolase | H2O + UDP-2,3-bis(3-hydroxytetradecanoyl)glucosamine → 2 H+ + 2,3-Bis(3-hydroxytetradecanoyl)-beta-D-glucosaminyl 1-phosphate + UMP | cytosol | 3.6.1.54 | WP_078239354.1 or WP_078240661.1 | -
Endotoxin Synthesis (myristoyl transferase) | KDO(2)-lipid IV(A) with laurate + Myristoyl-ACP (n-C14:0ACP) → Acyl carrier protein + KDO(2)-lipid (A) | cytosol | 2.3.1.243 | WP_078240586.1 | -
Heptosyltransferase I (LPS core synthesis) | ADP-L-glycero-D-manno-heptose + KDO(2)-lipid (A) → ADP + H+ + Heptosyl-kdo2-lipidA | cytosol | 2.4 | WP_078240392.1 | -
Heptosyltransferase II (LPS core synthesis) | ADP-L-glycero-D-manno-heptose + Heptosyl-kdo2-lipidA → ADP + H+ + Heptosyl-heptosyl-kdo2-lipidA | cytosol | 2 | WP_078240393.1 | -
Glucosyltransferase (LPS core synthesis) (glucosyl-(1->4Hep1)-heptosyl-(1->3)-heptosyl-(1->5)-kdo2-lipidA) | Heptosyl-heptosyl-kdo2-lipidA + UDPglucose → H+ + UDP + Glucosyl-heptosyl-heptosyl-kdo2-lipidA | cytosol | - | WP_078239501.1 | -
Heptosyltransferase (LPS core synthesis) (heptosyl-(1->3Hep2)-glucosyl-(1->4Hep1)-heptosyl-(1->3)-heptosyl-(1->5)-kdo2-lipidA) | ADP-L-glycero-D-manno-heptose + Glucosyl-heptosyl-heptosyl-kdo2-lipidA → ADP + H+ + Heptosyl-glucosyl-heptosyl-heptosyl-kdo2-lipidA | cytosol | - | - | -
Geobacter metallireucens modelified lipid A transport via ABC system (periplasm) | ATP [cytosol] + H2O [cytosol] + Heptosyl-glucosyl-heptosyl-heptosyl-kdo2-lipidA [cytosol] → ADP [cytosol] + H+ [cytosol] + Phosphate [cytosol] + Heptosyl-glucosyl-heptosyl-heptosyl-kdo2-lipidA [periplasm] | several | - | WP_078239049.1 | -
4-amino-4-deoxy-L-arabinotransferase (LPS lipid A modification, periplasmic face of membrane)) | Undecaprenyl phosphate-4-amino-4-deoxy-L-arabinose + Heptosyl-glucosyl-heptosyl-heptosyl-kdo2-lipidA → Undecaprenyl phosphate + 4-Amino-4-deoxy-L-arabinose modified core oligosaccharide lipid A (G. metallireducens, variant 1) | periplasm | - | - | -
G. metallireducens core lipid A transport via ABC system (periplasm to extracellular) | ATP [cytosol] + H2O [cytosol] + 4-Amino-4-deoxy-L-arabinose modified core oligosaccharide lipid A (G. metallireducens, variant 1) [periplasm] → ADP [cytosol] + H+ [cytosol] + Phosphate [cytosol] + 4-Amino-4-deoxy-L-arabinose modified core oligosaccharide lipid A (G. metallireducens, variant 1) [extracellular space] | several | - | - | -
Undecaprenyl phosphate transport (cytoplasm to periplasm) | Undecaprenyl phosphate [periplasm] → Undecaprenyl phosphate [cytosol] | several | - | - | -
Lipid A transport via ABC system (periplasm) | ATP [cytosol] + H2O [cytosol] + KDO(2)-lipid (A) [cytosol] → ADP [cytosol] + H+ [cytosol] + Phosphate [cytosol] + KDO(2)-lipid (A) [periplasm] | several | - | WP_078239049.1 or WP_078239346.1 | -
Lipid A transport via ABC system (periplasm to extracellular) | ATP [cytosol] + H2O [cytosol] + KDO(2)-lipid (A) [periplasm] → ADP [cytosol] + H+ [cytosol] + Phosphate [cytosol] + KDO(2)-lipid (A) [extracellular space] | several | - | WP_078239430.1 and WP_078239431.1 and WP_078240405.1 and WP_078240407.1 and WP_078240409.1 | -
Phosphoethanolamine transferase (c-C16:1) | KDO(2)-lipid (A) + Phosphatidylethanolamine (dihexadec-9enoyl, n-C16:1) → 1,2-Diacyl-sn-glycerol (dihexadec-9-enoyl, n-C16:1) + Phosphoethanolamine KDO(2)-lipid (A) | periplasm | - | WP_078239966.1 | -
Phosphoethanolamine lipid A transport via ABC system (periplasm to extracellular) | ATP [cytosol] + H2O [cytosol] + Phosphoethanolamine KDO(2)-lipid (A) [periplasm] → ADP [cytosol] + H+ [cytosol] + Phosphate [cytosol] + Phosphoethanolamine KDO(2)-lipid (A) [extracellular space] | several | - | WP_078239430.1 and WP_078239431.1 and WP_078240405.1 and WP_078240407.1 and WP_078240409.1 | -
Phosphoethanolamine transferase (c-C16:1) | KDO(2)-lipid (A) + Phosphatidylethanolamine (dioctadec-11-enoyl, n-C18:1) → 1,2-Diacyl-sn-glycerol (dioctadec-11-enoyl, n-C18:1) + Phosphoethanolamine KDO(2)-lipid (A) | periplasm | - | WP_078239966.1 | -
Endotoxin Synthesis (palmitoleoyl ACP) | Cis-hexadec-9-enoyl-[acyl-carrier protein] (n-C16:1) + KDO(2)-lipid IV(A) → Acyl carrier protein + KDO(2)-lipid IV(A) with palmitoleoyl | cytosol | - | - | -
Endotoxin Synthesis (myristoyl transferase) | KDO(2)-lipid IV(A) with palmitoleoyl + Myristoyl-ACP (n-C14:0ACP) → Acyl carrier protein + Cold adapted KDO(2)-lipid (A) | cytosol | - | WP_078240586.1 | -
Lipid (cold) A transport via ABC system (periplasm) | ATP [cytosol] + H2O [cytosol] + Cold adapted KDO(2)-lipid (A) [cytosol] → ADP [cytosol] + H+ [cytosol] + Phosphate [cytosol] + Cold adapted KDO(2)-lipid (A) [periplasm] | several | - | WP_078239346.1 | -
Cold lipid A transport via ABC system (periplasm to extracellular) | ATP [cytosol] + H2O [cytosol] + Cold adapted KDO(2)-lipid (A) [periplasm] → ADP [cytosol] + H+ [cytosol] + Phosphate [cytosol] + Cold adapted KDO(2)-lipid (A) [extracellular space] | several | - | WP_078239430.1 and WP_078239431.1 and WP_078240405.1 and WP_078240407.1 and WP_078240409.1 | -
Sedoheptulose 7-phosphate isomerase | Sedoheptulose 7-phosphate → D-Glycero-D-manno-heptose 7-phosphate | cytosol | 5.3.1.28 | WP_078239044.1 or WP_078239341.1 or WP_078239472.1 | -
D-glycero-D-manno-heptose 7-phosphate kinase | ATP + D-Glycero-D-manno-heptose 7-phosphate → ADP + D-Glycero-D-manno-heptose 1,7-bisphosphate + H+ | cytosol | - | WP_078238955.1 or WP_078240025.1 | -
D-glycero-D-manno-heptose 1,7-bisphosphate phosphatase | D-Glycero-D-manno-heptose 1,7-bisphosphate + H2O → D-Glycero-D-manno-heptose 1-phosphate + Phosphate | cytosol | - | WP_078239943.1 | -
D-glycero-D-manno-hepose 1-phosphate adenyltransferase | ATP + D-Glycero-D-manno-heptose 1-phosphate + H+ → ADP-D-glycero-D-manno-heptose + Diphosphate | cytosol | 2.7.7.70 | WP_078238955.1 or WP_078240025.1 | -
ADP-D-glycero-D-manno-heptose epimerase | ADP-D-glycero-D-manno-heptose → ADP-L-glycero-D-manno-heptose | cytosol | 5.1.3.20 | WP_078239591.1 or WP_078240238.1 | -
UDP-glucuronate C-4'' decarboxylase | NAD+ + UDP-D-glucuronate → CO2 + NADH + UDP-4-keto-pyranose | cytosol | 1.1.1.305 | - | -
UDP-4''-ketopentose:UDP-4-amino-4-deoxy-L-arabinose aminotransferase | L-Glutamate + UDP-4-keto-pyranose ⇌ 2-Oxoglutarate + Uridine 5''-diphospho-{beta}-4-deoxy-4-amino-L-arabinose | cytosol | 2.6.1.87 | - | -
Transport (cytoplasm to periplasm) | Undecaprenyl phosphate-4-amino-4-deoxy-L-arabinose [cytosol] → Undecaprenyl phosphate-4-amino-4-deoxy-L-arabinose [periplasm] | several | - | - | -

Genes: WP_078239591.1, WP_078240238.1, WP_078239430.1, WP_078239431.1, WP_078240405.1, WP_078240407.1, WP_078240409.1, WP_078240039.1, WP_078240586.1, WP_078239501.1, WP_078239049.1, WP_078238955.1, WP_078240025.1, WP_078239943.1, WP_078240392.1, WP_078240393.1, WP_078239267.1, WP_078239118.1, WP_078240307.1, WP_078239346.1, WP_078238793.1, WP_078239611.1, WP_078239966.1, WP_078239044.1, WP_078239341.1, WP_078239472.1, WP_078239265.1, WP_078239463.1, WP_078239097.1, WP_078238787.1, WP_078238757.1, WP_078239354.1, WP_078240661.1